Peptidoglycan biosynthesis in Aquipseudomonas alcaligenes
Subsystem of KBase model GCF_001597285.1, a genome-scale metabolic model of Aquipseudomonas alcaligenes. It holds 7 reactions and 4 genes.
The model file names no subsystems; reactions are grouped by the subsystem or pathway that their identifiers have in BiGG, VMH, KEGG or MetaCyc, so a group may be only a fragment of its pathway.

reaction | equation | compartment | EC | gene rule | PMID
Undecaprenyl-diphosphate phosphohydrolase | H2O + Bactoprenyl diphosphate → Phosphate + 2 H+ + Undecaprenylphosphate | cytosol | 3.6.1.27 | A0T30_RS12735 | -
UDPMurAc(oyl-L-Ala-D-gamma-Glu-L-Lys-D-Ala-D-Ala):undecaprenyl-phosphate phospho-N-acetylmuramoyl-pentapeptide-transferase | Undecaprenylphosphate + UDPMurAc(oyl-L-Ala-D-gamma-Glu-L-Lys-D-Ala-D-Ala) ⇌ UMP + MurAc(oyl-L-Ala-D-gamma-Glu-L-Lys-D-Ala-D-Ala)-diphospho- undecaprenol | cytosol | 2.7.8.13 | mraY [A0T30_RS05850] | -
UDP-N-acetylmuramoyl-L-alanyl-gamma-D-glutamyl-meso-2,6-diaminopimeloyl-D-alanyl-D-alanine:undecaprenyl-phosphate phospho-N-acetylmuramoyl-pentapeptide-transferase | Undecaprenylphosphate + UDP-N-acetylmuramoyl-L-alanyl-D-glutamyl-6-carboxy-L-lysyl-D-alanyl- D-alanine ⇌ UMP + Undecaprenyl-diphospho-N-acetylmuramoyl-L-alanyl-D-glutamyl-meso-2-6-diaminopimeloyl-D-alanyl-D-alanine | cytosol | 2.7.8.13 | mraY [A0T30_RS05850] | -
UDP-N-acetyl-D-glucosamine:undecaprenyl-diphospho-N-acetylmuramoyl-L-alanyl-gamma-D-glutamyl-meso-2,6-diaminopimeloyl-D-alanyl-D-alanine 4-beta-N-acetylglucosaminlytransferase | UDP-N-acetylglucosamine + Undecaprenyl-diphospho-N-acetylmuramoyl-L-alanyl-D-glutamyl-meso-2-6-diaminopimeloyl-D-alanyl-D-alanine ⇌ UDP + Undecaprenyl-diphospho-N-acetylmuramoyl--N-acetylglucosamine-L-ala-D-glu-meso-2-6-diaminopimeloyl-D-ala-D-ala | cytosol | 2.4.1.227 | murG [A0T30_RS05865] | -
Undecaprenyl-diphospho-N-acetylmuramoyl-(N-acetylglucosamine)- | ATP + NH3 + Undecaprenyl-diphospho-N-acetylmuramoyl--N-acetylglucosamine-L-ala-D-glu-meso-2-6-diaminopimeloyl-D-ala-D-ala → ADP + Phosphate + H+ + Undecaprenyl-diphospho-N-acetylmuramoyl-(N-acetylglucosamine)-L-alanyl-D-glutaminyl-meso-2,6-diaminopimeloyl-D-alanyl-D-alanine | cytosol | 6.3.1.2 | glnA [A0T30_RS03795] | -
UDP-N-acetyl-D-glucosamine:N-acetyl-alpha-D-muramyl(oyl-L-Ala-gamma-D-Glu-L-Lys-D-Ala-D-Ala)-diphosphoundecaprenol 4-beta-N-acetylglucosaminlytransferase | UDP-N-acetylglucosamine + MurAc(oyl-L-Ala-D-gamma-Glu-L-Lys-D-Ala-D-Ala)-diphospho- undecaprenol ⇌ UDP + Undecaprenyl-diphospho-N-acetylmuramoyl-(N-acetylglucosamine)-L-alanyl-gamma-D-glutamyl-L-lysyl-D-alanyl-D-alanine | cytosol | 2.4.1.227 | murG [A0T30_RS05865] | -
Undecaprenyl-diphospho-N-acetylmuramoyl-(N-acetylglucosamine)-L-alanyl-gamma-D-glutamyl-L-lysyl-D-alanyl-D-alanine:ammonia ligase (ADP-forming) | ATP + NH3 + Undecaprenyl-diphospho-N-acetylmuramoyl-(N-acetylglucosamine)-L-alanyl-gamma-D-glutamyl-L-lysyl-D-alanyl-D-alanine → ADP + Phosphate + H+ + Undecaprenyl-diphospho-N-acetylmuramoyl-(N-acetylglucosamine)-L-alanyl-D-isoglutaminyl-L-lysyl-D-alanyl-D-alanine | cytosol | 6.3.5.- | glnA [A0T30_RS03795] | -

Genes: murG, mraY, glnA, A0T30_RS12735